Candidozyma auris isolate IFRC2087
==================================

Carbohydrate-active enzymes of this genome, by CAZy family (locus or protein name [GenBank protein]).
Taxonomy ID: 498019
Lineage: cellular organisms; Eukaryota; Opisthokonta; Fungi; Dikarya; Ascomycota; saccharomyceta; Saccharomycotina; Pichiomycetes; Serinales; Metschnikowiaceae; Candidozyma
Glycoside Hydrolases (GH) in 55 proteins; GlycosylTransferases (GT) in 63 proteins; Carbohydrate Esterases (CE) in 2 proteins; Auxiliary Activitys (AA) in 6 proteins; Carbohydrate-Binding Modules (CBM) in 10 proteins

GH3 (3): FDK38_000132 (fragment) [QRG35807.1]; FDK38_000514 [QRG36182.1]; FDK38_002997 [QRG38583.1]
GH5 (6): FDK38_000425 [QRG36096.1]; FDK38_001085 [QRG36728.1]; FDK38_002905 [QRG38495.1]; FDK38_003702 [QRG39271.1]; FDK38_004334 [QRG39874.1]; FDK38_003655 [QRG39227.1]
GH13 (1): FDK38_003440 [QRG39018.1]
GH13+GH133 (1): FDK38_001034 [QRG36679.1]
GH15 (1): FDK38_002601 [QRG38202.1]
GH16 (4): FDK38_005447 [QRG40953.1]; FDK38_004946 [QRG40470.1]; FDK38_005446 [QRG40952.1]; FDK38_005046 [QRG40567.1]
GH17 (4): FDK38_000952 [QRG36601.1]; FDK38_000443 [QRG36113.1]; FDK38_001625 [QRG37253.1]; FDK38_003599 [QRG39171.1]
GH18 (2): FDK38_000604 [QRG36270.1]; FDK38_003197 [QRG38779.1]
GH31 (2): FDK38_003483 [QRG39061.1]; FDK38_001759 [QRG37386.1]
GH32 (1): FDK38_004390 [QRG39930.1]
GH37 (1): FDK38_002284 [QRG37897.1]
GH38 (1): FDK38_003565 [QRG39138.1]
GH47 (2): FDK38_001062 [QRG36705.1]; FDK38_005265 [QRG40776.1]
GH63 (1): FDK38_001181 [QRG36824.1]
GH65 (1): FDK38_001227 [QRG36869.1]
GH72 (2): FDK38_004047 (fragment) [QRG39601.1]; FDK38_003682 [QRG39251.1]
GH72+CBM43 (3): FDK38_002584 [QRG38185.1]; FDK38_002057 [QRG37678.1]; FDK38_002017 [QRG37639.1]
GH76 (3): FDK38_003202 [QRG38784.1]; FDK38_001678 [QRG37305.1]; FDK38_004139 [QRG39687.1]
GH78 (1): FDK38_003002 [QRG38588.1]
GH81 (3): FDK38_003126 [QRG38709.1]; FDK38_001310 [QRG36947.1]; FDK38_004388 [QRG39928.1]
GH125 (1): FDK38_004265 [QRG39809.1]
GH130 (1): FDK38_000163 [QRG35838.1]
GH132 (3): FDK38_002269 [QRG37882.1]; FDK38_004495 [QRG40034.1]; FDK38_004158 [QRG39705.1]
GHnc (4): FDK38_003057 [QRG38642.1]; FDK38_003505 [QRG39082.1]; FDK38_002362 [QRG37973.1]; FDK38_005019 [QRG40540.1]
GT1 (3): FDK38_000550 [QRG36217.1]; FDK38_002301 (fragment) [QRG37914.1]; FDK38_003935 [QRG39490.1]
GT2 (6): FDK38_000697 [QRG36362.1]; FDK38_001702 [QRG37329.1]; FDK38_002386 [QRG37997.1]; FDK38_001998 [QRG37620.1]; FDK38_003886 [QRG39444.1]; FDK38_004792 [QRG40326.1]
GT3 (1): FDK38_001953 [QRG37576.1]
GT4 (2): FDK38_000383 [QRG36056.1]; FDK38_001541 [QRG37171.1]
GT8 (2): FDK38_001980 (fragment) [QRG37603.1]; FDK38_004687 [QRG40223.1]
GT15 (6): FDK38_000955 [QRG36604.1]; FDK38_000924 [QRG36576.1]; FDK38_000366 [QRG36039.1]; FDK38_000365 [QRG36038.1]; FDK38_003015 [QRG38600.1]; FDK38_003091 [QRG38674.1]
GT20 (3): FDK38_000160 [QRG35835.1]; FDK38_000331 [QRG36005.1]; FDK38_002201 [QRG37818.1]
GT21 (1): FDK38_002949 [QRG38539.1]
GT22 (3): FDK38_002239 [QRG37853.1]; FDK38_004969 [QRG40491.1]; FDK38_003841 [QRG39399.1]
GT24 (1): FDK38_002561 [QRG38164.1]
GT32 (3): FDK38_003139 [QRG38722.1]; FDK38_001707 [QRG37334.1]; FDK38_005342 [QRG40850.1]
GT33 (1): FDK38_000715 [QRG36378.1]
GT34 (2): FDK38_001289 [QRG36928.1]; FDK38_002012 (fragment) [QRG37634.1]
GT35 (1): FDK38_001110 [QRG36753.1]
GT39 (4): FDK38_000720 [QRG36383.1]; FDK38_003402 [QRG38981.1]; FDK38_002298 [QRG37911.1]; FDK38_001521 [QRG37151.1]
GT48 (2): FDK38_001958 (fragment) [QRG37581.1]; FDK38_002011 [QRG37633.1]
GT50 (1): FDK38_003579 [QRG39151.1]
GT57 (2): FDK38_000251 [QRG35926.1]; FDK38_002075 [QRG37696.1]
GT58 (1): FDK38_002568 [QRG38171.1]
GT59 (1): FDK38_002595 [QRG38196.1]
GT62 (3): FDK38_000374 [QRG36047.1]; FDK38_001399 [QRG37029.1]; FDK38_002829 [QRG38421.1]
GT66 (1): FDK38_002814 [QRG38406.1]
GT71 (11): FDK38_000393 [QRG36066.1]; FDK38_000135 [QRG35810.1]; FDK38_000925 [QRG36577.1]; FDK38_001999 [QRG37621.1]; FDK38_001673 [QRG37300.1]; FDK38_002993 [QRG38581.1]; FDK38_004745 [QRG40281.1]; FDK38_004346 [QRG39886.1]; FDK38_004505 [QRG40044.1]; FDK38_003691 [QRG39260.1]; FDK38_005083 (fragment) [QRG40604.1]
GT91 (2): FDK38_000886 [QRG36544.1]; FDK38_000851 [QRG36510.1]
CE4 (1): FDK38_004695 [QRG40231.1]
CE9 (1): FDK38_001664 [QRG37291.1]
AA1 (2): FDK38_000832 [QRG36491.1]; FDK38_002458 [QRG38067.1]
AA2 (1): FDK38_005348 [QRG40856.1]
AA6 (3): FDK38_004692 [QRG40228.1]; FDK38_004693 [QRG40229.1]; FDK38_004694 [QRG40230.1]
CBM18+GH16 (1): FDK38_000359 [QRG36032.1]
CBM21 (2): FDK38_001234 [QRG36876.1]; FDK38_001125 [QRG36768.1]
CBM48 (3): FDK38_003085 [QRG38668.1]; FDK38_003121 [QRG38704.1]; FDK38_001826 [QRG37451.1]
CBM48+GH13 (1): FDK38_000820 [QRG36479.1]